MapMan bin: Solute transport > carrier-mediated transport > DMT superfamily > NST-TPT group > nucleotide sugar transporter (UUAT)
Species: Saccharum spontaneum
Database: MapMan bin assignment (PLAZA 5.0)
Identifier: 24.2.1.1.11
Parent bin: Solute transport > carrier-mediated transport > DMT superfamily > NST-TPT group

Genes assigned to this bin (7):
Sspon.02G0032910-1B, Sspon.02G0032910-1P, Sspon.02G0032910-2D, Sspon.02G0032910-2P, Sspon.07G0014650-1A, Sspon.07G0014650-2B, Sspon.07G0014650-3D
